Lipoic acid metabolism in Hallella seregens ATCC 51272
Subsystem of 1336250.3 (emmamglass/ProbioticsAndWomensHealth), a genome-scale metabolic model of Hallella seregens ATCC 51272. It holds 3 reactions and 2 genes.
The model file names no subsystems; reactions are grouped by the subsystem or pathway that their identifiers have in BiGG, VMH, KEGG or MetaCyc, so a group may be only a fragment of its pathway.
Gene identifiers with a prefix, such as pdt:Prede_1940, appear to be sequence matches in KEGG and can belong to other species.

1. ATP:lipoate adenylyltransferase, EC 2.7.7.63
   (R)-Lipoic acid + ATP → PPi + Lipoyl-AMP  (cytosol)
   Genes: pdt:Prede_1940

2. rxn07585, EC 2.7.7.63
   Lipoyl-AMP + Apoprotein ⇌ Protein N6-(lipoyl)lysine + AMP + 2 H+  (cytosol)
   Genes: pdt:Prede_1940

3. octanoyl-[acp]:protein N6-octanoyltransferase, EC 2.3.1.181
   Apoprotein + Octanoyl-ACP ⇌ Protein N6-(octanoyl)lysine + H+ + ACP  (cytosol)
   Genes: pcre:NCTC12858_00622

Genes: pdt:Prede_1940, pcre:NCTC12858_00622